Pyrimidine salvage in Pseudobacter ginsenosidimutans Gsoil 221

Genome GCF_007970185.1 (Bacteroidota); 9 of 11 orthologous groups present.

- Cdd, Cytidine deaminase (COG0295; EC 3.5.4.5): FSB84_RS21700 (WP_130539968.1, 161 aa)
- SsnA, Cytosine deaminase (COG0402; EC 3.5.4.1): FSB84_RS09085 (WP_158643824.1, 389 aa), FSB84_RS24565 (WP_130540494.1, 447 aa)
- Upp, Uracil phosphoribosyltransferase (COG0035; EC 2.4.2.9): FSB84_RS03505 (WP_130542879.1, 216 aa)
- PyrR, Uracil phosphoribosyltransferase (COG2065; EC 2.4.2.9): FSB84_RS26030 (WP_130540763.1, 164 aa), FSB84_RS26310 (WP_130540816.1, 180 aa)
- NrdB, Ribonucleotide reductase beta subunit (COG0208; EC 1.17.4.1): FSB84_RS10335 (WP_130541635.1, 324 aa), FSB84_RS30015 (WP_130543679.1, 324 aa)
- NrdA, Ribonucleotide reductase alpha subunit (COG0209; EC 1.17.4.1): FSB84_RS09415 (WP_130541808.1, 1125 aa), FSB84_RS10340 (WP_130541634.1, 571 aa), FSB84_RS30020 (WP_130543678.1, 795 aa)
- Tdk, Thymidine kinase (COG1435; EC 2.7.1.21): FSB84_RS00960 (WP_130543435.1, 189 aa)
- Udp, Uridine phosphorylase (COG2820; EC 2.4.2.3): FSB84_RS01010 (WP_130543426.1, 256 aa), FSB84_RS15725 (WP_130538890.1, 291 aa)
- URH1, Pyrimidine-specific ribonucleoside hydrolase (COG1957; EC 3.2.2.8): FSB84_RS10045 (WP_130541689.1, 342 aa)
Not found in this genome: Udk (COG0572), DeoA (COG0213)
